MapMan bin: Amino acid metabolism > degradation
Species: Chlamydomonas reinhardtii
Database: MapMan bin assignment (PLAZA 5.0)
Identifier: 4.2
Parent bin: Amino acid metabolism
Child terms with annotated genes: Amino acid metabolism > degradation > gamma-aminobutyrate (GABA) (2); Amino acid metabolism > degradation > proline (3); Amino acid metabolism > degradation > lysine (2); Amino acid metabolism > degradation > threonine (2); Amino acid metabolism > degradation > cysteine (2); Amino acid metabolism > degradation > branched-chain amino acid (14); Amino acid metabolism > degradation > aromatic amino acid (5); Amino acid metabolism > degradation > methionine (1)

Amino acid metabolism > degradation > gamma-aminobutyrate (GABA) (2):
CHLRE_06g278148v5, CHLRE_11g467617v5

Amino acid metabolism > degradation > proline (3):
- CHLRE_12g520350v5 (uncharacterized protein)
- CHLRE_16g648350v5 (uncharacterized protein)
- CHLRE_01g036850v5 (uncharacterized protein)

Amino acid metabolism > degradation > lysine (2):
CHLRE_07g342800v5 CHLRE_08g370550v5

Amino acid metabolism > degradation > threonine (2):
CHLRE_10g423550v5, CHLRE_02g073200v5

Amino acid metabolism > degradation > cysteine (2):
- CHLRE_13g607050v5 (uncharacterized protein)
- CHLRE_07g337000v5 (uncharacterized protein)

Amino acid metabolism > degradation > branched-chain amino acid (14):
- CHLRE_02g081400v5 (uncharacterized protein)
- CHLRE_02g091850v5 (uncharacterized protein)
- CHLRE_02g094300v5 (uncharacterized protein)
- CHLRE_03g181200v5 (3-methylcrotonyl-CoA carboxylase)
- CHLRE_05g245900v5 (uncharacterized protein)
- CHLRE_06g278098v5 (uncharacterized protein)
- CHLRE_06g296400v5 (isovaleryl-CoA dehydrogenase)
- CHLRE_06g311050v5 (uncharacterized protein)
- CHLRE_12g485550v5 (hydroxymethylglutaryl-CoA lyase)
- CHLRE_12g554953v5 (uncharacterized protein)
- CHLRE_14g630859v5 (uncharacterized protein)
- CHLRE_16g675650v5 (uncharacterized protein)
- CHLRE_16g687950v5 (uncharacterized protein)
- CHLRE_18g749847v5 (uncharacterized protein)

Amino acid metabolism > degradation > aromatic amino acid (5):
CHLRE_01g028423v5, CHLRE_01g029250v5, CHLRE_01g051800v5, CHLRE_02g091200v5, CHLRE_17g732802v5

Amino acid metabolism > degradation > methionine (1):
- CHLRE_10g426152v5 (uncharacterized protein)
